CDP-diacylglycerol biosynthesis in secondary endosymbiont of Heteropsylla cubana

Class: Phospholipid metabolism. Proteins placed by automatic annotation (unreviewed entries).

Sub-pathway: CDP-diacylglycerol from sn-glycerol 3-phosphate
Step 1 of 3: glycerol-3-phosphate 1-O-acyltransferase (EC 2.3.1.15). Genes: plsB (A35E_00625, J7GT38)
  sn-glycerol 3-phosphate + an acyl-CoA = a 1-acyl-sn-glycero-3-phosphate + CoA [RHEA:15325]
Step 2 of 3: 1-acylglycerol-3-phosphate O-acyltransferase (EC 2.3.1.51). Genes: A35E_00477 (J3TGW5)
  a 1-acyl-sn-glycero-3-phosphate + an acyl-CoA = a 1,2-diacyl-sn-glycero-3-phosphate + CoA [RHEA:19709]
